(R,R)-butane-2,3-diol biosynthesis in Elsinoe australis

Class: Polyol metabolism. Proteins placed by automatic annotation (unreviewed entries).

Sub-pathway: (R,R)-butane-2,3-diol from pyruvate
Step 2 of 3: acetolactate decarboxylase (EC 4.1.1.5). Genes: B9Z65_6527 (A0A2P8A8W1)
  (2S)-2-acetolactate + H(+) = (R)-acetoin + CO2 [RHEA:21580]
